Organism: Cardamine hirsuta
Source: MapMan bin assignment (PLAZA 5.0)

Genes assigned to this bin (1):
- CARHR220950

MapMan bin: Protein biosynthesis > translation elongation > eEF2 mRNA-translocation factor activity > regulatory eEF2 diphthamide-modification > diphthamide biosynthesis protein (DPH2)
Identifier: 17.5.2.2.2
Parent bin: Protein biosynthesis > translation elongation > eEF2 mRNA-translocation factor activity > regulatory eEF2 diphthamide-modification
